A KEGG organism pathway
Organism: Jeotgalibaca ciconiae (Prokaryotes > Bacteria > Bacilli > Jeotgalibaca)
Projected from a reference pathway through KEGG orthologs, so not all of it need apply to this organism.

[Reaction sequence 1]
(1) Acetyl-[acyl-carrier protein] + Malonyl-[acyl-carrier protein] => Acetoacetyl-[acp]. Acetyl-[acyl-carrier protein] + Malonyl-[acyl-carrier protein] <=> Acetoacetyl-[acp] + CO2 + Acyl-carrier protein (R04355, EC 2.3.1.179). Catalysed by 3-oxoacyl-[acyl-carrier-protein] synthase II: fabF (EJN90_12935).
(2) Acetoacetyl-[acp] <=> (3R)-3-Hydroxybutanoyl-[acyl-carrier protein]. (3R)-3-Hydroxybutanoyl-[acyl-carrier protein] + NADP+ <=> Acetoacetyl-[acp] + NADPH + H+ (R04533, EC 1.1.1.100). Catalysed by 3-oxoacyl-[acyl-carrier protein] reductase: EJN90_00085, EJN90_00105, EJN90_01370, EJN90_11835, fabG (EJN90_12940), EJN90_13660, EJN90_13680.
(3) (3R)-3-Hydroxybutanoyl-[acyl-carrier protein] <=> But-2-enoyl-[acyl-carrier protein]. (3R)-3-Hydroxybutanoyl-[acyl-carrier protein] <=> But-2-enoyl-[acyl-carrier protein] + H2O (R04428, EC 4.2.1.59). Catalysed by 3-hydroxyacyl-[acyl-carrier-protein] dehydratase: fabZ (EJN90_12925).
(4) But-2-enoyl-[acyl-carrier protein] <=> Butyryl-[acp]. Butyryl-[acp] + NAD+ <=> But-2-enoyl-[acyl-carrier protein] + NADH + H+ (R04429, EC 1.3.1.9). Catalysed by enoyl-[acyl-carrier protein] reductase / trans-2-enoyl-CoA reductase (NAD+): EJN90_04745; enoyl-[acyl-carrier protein] reductase II: fabK (EJN90_12950).
(5) Butyryl-[acp] + Malonyl-[acyl-carrier protein] => 3-Oxohexanoyl-[acp]. Butyryl-[acp] + Malonyl-[acyl-carrier protein] <=> 3-Oxohexanoyl-[acp] + CO2 + Acyl-carrier protein (R04952, EC 2.3.1.179). Catalysed by 3-oxoacyl-[acyl-carrier-protein] synthase II: fabF.
(6) 3-Oxohexanoyl-[acp] <=> (3R)-3-Hydroxyhexanoyl-[acyl-carrier protein]. (3R)-3-Hydroxyhexanoyl-[acyl-carrier protein] + NADP+ <=> 3-Oxohexanoyl-[acp] + NADPH + H+ (R04953, EC 1.1.1.100). Catalysed by 3-oxoacyl-[acyl-carrier protein] reductase: EJN90_00085, EJN90_00105, EJN90_01370, EJN90_11835, fabG, EJN90_13660, EJN90_13680.
(7) (3R)-3-Hydroxyhexanoyl-[acyl-carrier protein] <=> trans-Hex-2-enoyl-[acp]. (3R)-3-Hydroxyhexanoyl-[acyl-carrier protein] <=> trans-Hex-2-enoyl-[acp] + H2O (R04954, EC 4.2.1.59). Catalysed by 3-hydroxyacyl-[acyl-carrier-protein] dehydratase: fabZ.
(8) trans-Hex-2-enoyl-[acp] <=> Hexanoyl-[acp]. Hexanoyl-[acp] + NAD+ <=> trans-Hex-2-enoyl-[acp] + NADH + H+ (R04955, EC 1.3.1.9). Catalysed by enoyl-[acyl-carrier protein] reductase / trans-2-enoyl-CoA reductase (NAD+): EJN90_04745; enoyl-[acyl-carrier protein] reductase II: fabK.
(9) Hexanoyl-[acp] + Malonyl-[acyl-carrier protein] => 3-Oxooctanoyl-[acp]. Hexanoyl-[acp] + Malonyl-[acyl-carrier protein] <=> 3-Oxooctanoyl-[acp] + CO2 + Acyl-carrier protein (R04957, EC 2.3.1.179). Catalysed by 3-oxoacyl-[acyl-carrier-protein] synthase II: fabF.
(10) 3-Oxooctanoyl-[acp] <=> (3R)-3-Hydroxyoctanoyl-[acyl-carrier protein]. (3R)-3-Hydroxyoctanoyl-[acyl-carrier protein] + NADP+ <=> 3-Oxooctanoyl-[acp] + NADPH + H+ (R04536, EC 1.1.1.100). Catalysed by 3-oxoacyl-[acyl-carrier protein] reductase: EJN90_00085, EJN90_00105, EJN90_01370, EJN90_11835, fabG, EJN90_13660, EJN90_13680.
(11) (3R)-3-Hydroxyoctanoyl-[acyl-carrier protein] <=> trans-Oct-2-enoyl-[acp]. (3R)-3-Hydroxyoctanoyl-[acyl-carrier protein] <=> trans-Oct-2-enoyl-[acp] + H2O (R04537, EC 4.2.1.59). Catalysed by 3-hydroxyacyl-[acyl-carrier-protein] dehydratase: fabZ.
(12) trans-Oct-2-enoyl-[acp] <=> Octanoyl-[acp]. Octanoyl-[acp] + NAD+ <=> trans-Oct-2-enoyl-[acp] + NADH + H+ (R04958, EC 1.3.1.9). Catalysed by enoyl-[acyl-carrier protein] reductase / trans-2-enoyl-CoA reductase (NAD+): EJN90_04745; enoyl-[acyl-carrier protein] reductase II: fabK.
(13) Octanoyl-[acp] + Malonyl-[acyl-carrier protein] => 3-Oxodecanoyl-[acp]. Octanoyl-[acp] + Malonyl-[acyl-carrier protein] <=> 3-Oxodecanoyl-[acp] + CO2 + Acyl-carrier protein (R04960, EC 2.3.1.179). Catalysed by 3-oxoacyl-[acyl-carrier-protein] synthase II: fabF.
(14) 3-Oxodecanoyl-[acp] <=> (3R)-3-Hydroxydecanoyl-[acyl-carrier protein]. (3R)-3-Hydroxydecanoyl-[acyl-carrier protein] + NADP+ <=> 3-Oxodecanoyl-[acp] + NADPH (R04534, EC 1.1.1.100). Catalysed by 3-oxoacyl-[acyl-carrier protein] reductase: EJN90_00085, EJN90_00105, EJN90_01370, EJN90_11835, fabG, EJN90_13660, EJN90_13680.
(15) (3R)-3-Hydroxydecanoyl-[acyl-carrier protein] <=> trans-Dec-2-enoyl-[acp]. (3R)-3-Hydroxydecanoyl-[acyl-carrier protein] <=> trans-Dec-2-enoyl-[acp] + H2O (R04535, EC 4.2.1.59). Catalysed by 3-hydroxyacyl-[acyl-carrier-protein] dehydratase: fabZ.
(16) trans-Dec-2-enoyl-[acp] <=> Decanoyl-[acp]. Decanoyl-[acp] + NAD+ <=> trans-Dec-2-enoyl-[acp] + NADH + H+ (R04961, EC 1.3.1.9). Catalysed by enoyl-[acyl-carrier protein] reductase / trans-2-enoyl-CoA reductase (NAD+): EJN90_04745; enoyl-[acyl-carrier protein] reductase II: fabK.
(17) Decanoyl-[acp] + Malonyl-[acyl-carrier protein] => 3-Oxododecanoyl-[acp]. Decanoyl-[acp] + Malonyl-[acyl-carrier protein] <=> 3-Oxododecanoyl-[acp] + CO2 + Acyl-carrier protein (R04963, EC 2.3.1.179). Catalysed by 3-oxoacyl-[acyl-carrier-protein] synthase II: fabF.
(18) 3-Oxododecanoyl-[acp] <=> (3R)-3-Hydroxydodecanoyl-[acyl-carrier protein]. (3R)-3-Hydroxydodecanoyl-[acyl-carrier protein] + NADP+ <=> 3-Oxododecanoyl-[acp] + NADPH + H+ (R04964, EC 1.1.1.100). Catalysed by 3-oxoacyl-[acyl-carrier protein] reductase: EJN90_00085, EJN90_00105, EJN90_01370, EJN90_11835, fabG, EJN90_13660, EJN90_13680.
(19) (3R)-3-Hydroxydodecanoyl-[acyl-carrier protein] <=> trans-Dodec-2-enoyl-[acp]. (3R)-3-Hydroxydodecanoyl-[acyl-carrier protein] <=> trans-Dodec-2-enoyl-[acp] + H2O (R04965, EC 4.2.1.59). Catalysed by 3-hydroxyacyl-[acyl-carrier-protein] dehydratase: fabZ.
(20) trans-Dodec-2-enoyl-[acp] <=> Dodecanoyl-[acyl-carrier protein]. Dodecanoyl-[acyl-carrier protein] + NAD+ <=> trans-Dodec-2-enoyl-[acp] + NADH + H+ (R04724, EC 1.3.1.9). Catalysed by enoyl-[acyl-carrier protein] reductase / trans-2-enoyl-CoA reductase (NAD+): EJN90_04745; enoyl-[acyl-carrier protein] reductase II: fabK.
(21) Dodecanoyl-[acyl-carrier protein] + Malonyl-[acyl-carrier protein] => 3-Oxotetradecanoyl-[acp]. Dodecanoyl-[acyl-carrier protein] + Malonyl-[acyl-carrier protein] <=> 3-Oxotetradecanoyl-[acp] + CO2 + Acyl-carrier protein (R04726, EC 2.3.1.179). Catalysed by 3-oxoacyl-[acyl-carrier-protein] synthase II: fabF.
(22) 3-Oxotetradecanoyl-[acp] <=> (3R)-3-Hydroxytetradecanoyl-[acyl-carrier protein]. (3R)-3-Hydroxytetradecanoyl-[acyl-carrier protein] + NADP+ <=> 3-Oxotetradecanoyl-[acp] + NADPH + H+ (R04566, EC 1.1.1.100). Catalysed by 3-oxoacyl-[acyl-carrier protein] reductase: EJN90_00085, EJN90_00105, EJN90_01370, EJN90_11835, fabG, EJN90_13660, EJN90_13680.
(23) (3R)-3-Hydroxytetradecanoyl-[acyl-carrier protein] <=> trans-Tetradec-2-enoyl-[acp]. (3R)-3-Hydroxytetradecanoyl-[acyl-carrier protein] <=> trans-Tetradec-2-enoyl-[acp] + H2O (R04568, EC 4.2.1.59). Catalysed by 3-hydroxyacyl-[acyl-carrier-protein] dehydratase: fabZ.
(24) trans-Tetradec-2-enoyl-[acp] <=> Tetradecanoyl-[acp]. Tetradecanoyl-[acp] + NAD+ <=> trans-Tetradec-2-enoyl-[acp] + NADH + H+ (R04966, EC 1.3.1.9). Catalysed by enoyl-[acyl-carrier protein] reductase / trans-2-enoyl-CoA reductase (NAD+): EJN90_04745; enoyl-[acyl-carrier protein] reductase II: fabK.
(25) Tetradecanoyl-[acp] + Malonyl-[acyl-carrier protein] => 3-Oxohexadecanoyl-[acp]. Tetradecanoyl-[acp] + Malonyl-[acyl-carrier protein] <=> 3-Oxohexadecanoyl-[acp] + CO2 + Acyl-carrier protein (R04968, EC 2.3.1.179). Catalysed by 3-oxoacyl-[acyl-carrier-protein] synthase II: fabF.
(26) 3-Oxohexadecanoyl-[acp] <=> (3R)-3-Hydroxypalmitoyl-[acyl-carrier protein]. (3R)-3-Hydroxypalmitoyl-[acyl-carrier protein] + NADP+ <=> 3-Oxohexadecanoyl-[acp] + NADPH + H+ (R04543, EC 1.1.1.100). Catalysed by 3-oxoacyl-[acyl-carrier protein] reductase: EJN90_00085, EJN90_00105, EJN90_01370, EJN90_11835, fabG, EJN90_13660, EJN90_13680.
(27) (3R)-3-Hydroxypalmitoyl-[acyl-carrier protein] <=> trans-Hexadec-2-enoyl-[acp]. (3R)-3-Hydroxypalmitoyl-[acyl-carrier protein] <=> trans-Hexadec-2-enoyl-[acp] + H2O (R04544, EC 4.2.1.59). Catalysed by 3-hydroxyacyl-[acyl-carrier-protein] dehydratase: fabZ.
(28) trans-Hexadec-2-enoyl-[acp] <=> Hexadecanoyl-[acp]. Hexadecanoyl-[acp] + NAD+ <=> trans-Hexadec-2-enoyl-[acp] + NADH + H+ (R04969, EC 1.3.1.9). Catalysed by enoyl-[acyl-carrier protein] reductase / trans-2-enoyl-CoA reductase (NAD+): EJN90_04745; enoyl-[acyl-carrier protein] reductase II: fabK.

[Reaction sequence 2 (genes listed for only part of it)]
(1) Acetyl-CoA <=> Malonyl-CoA. ATP + Acetyl-CoA + HCO3- <=> ADP + Orthophosphate + Malonyl-CoA (R00742, EC 6.4.1.2). Catalysed by acetyl-CoA carboxylase, biotin carboxylase subunit: EJN90_12920; acetyl-CoA carboxylase carboxyl transferase subunit alpha: accA (EJN90_12910); acetyl-CoA carboxylase carboxyl transferase subunit beta: EJN90_12915; acetyl-CoA carboxylase biotin carboxyl carrier protein: accB (EJN90_12930).
(2) Malonyl-CoA => Malonyl-[acyl-carrier protein]. Malonyl-CoA + Acyl-carrier protein <=> CoA + Malonyl-[acyl-carrier protein] (R01626, EC 2.3.1.39). Catalysed by [acyl-carrier-protein] S-malonyltransferase: fabD (EJN90_12945).
(3) From the substrate of step 1: Acetyl-CoA => Acetyl-[acyl-carrier protein]. Reaction R01624. No gene is listed for this step.
(4) Acetyl-[acyl-carrier protein] + Malonyl-[acyl-carrier protein] => Acetoacetyl-[acp]. Reaction R04355 (fabF), as in step 1 of reaction sequence 1.
- Alternative to steps 3-4: Acetyl-CoA + Malonyl-[acyl-carrier protein] => Acetoacetyl-[acp]. Acetyl-CoA + Malonyl-[acyl-carrier protein] <=> Acetoacetyl-[acp] + CoA + CO2 (R10707, EC 2.3.1.180). Catalysed by 3-oxoacyl-[acyl-carrier-protein] synthase III: EJN90_12960.

[Further reactions]
- Acyl-[acyl-carrier protein] + Malonyl-[acyl-carrier protein] => 3-Oxoacyl-[acyl-carrier protein]. Acyl-[acyl-carrier protein] + Malonyl-[acyl-carrier protein] <=> 3-Oxoacyl-[acyl-carrier protein] + CO2 + Acyl-carrier protein (R02768, EC 2.3.1.179). Catalysed by 3-oxoacyl-[acyl-carrier-protein] synthase II: fabF.
- 3-Oxoacyl-[acyl-carrier protein] <=> (3R)-3-Hydroxyacyl-[acyl-carrier protein]. (3R)-3-Hydroxyacyl-[acyl-carrier protein] + NADP+ <=> 3-Oxoacyl-[acyl-carrier protein] + NADPH + H+ (R02767, EC 1.1.1.100). Catalysed by 3-oxoacyl-[acyl-carrier protein] reductase: EJN90_00085, EJN90_00105, EJN90_01370, EJN90_11835, fabG, EJN90_13660, EJN90_13680.
- (3R)-3-Hydroxyacyl-[acyl-carrier protein] <=> trans-2,3-Dehydroacyl-[acyl-carrier protein]. (3R)-3-Hydroxyacyl-[acyl-carrier protein] <=> trans-2,3-Dehydroacyl-[acyl-carrier protein] + H2O (R10208, EC 4.2.1.59). Catalysed by 3-hydroxyacyl-[acyl-carrier-protein] dehydratase: fabZ.
- trans-2,3-Dehydroacyl-[acyl-carrier protein] <=> Acyl-[acyl-carrier protein]. Acyl-[acyl-carrier protein] + NAD+ <=> trans-2,3-Dehydroacyl-[acyl-carrier protein] + NADH + H+ (R01403, EC 1.3.1.9). Catalysed by enoyl-[acyl-carrier protein] reductase / trans-2-enoyl-CoA reductase (NAD+): EJN90_04745; enoyl-[acyl-carrier protein] reductase II: fabK.
- Hexadecanoyl-[acp] + Malonyl-[acyl-carrier protein] => 3-Oxostearoyl-[acp]. Hexadecanoyl-[acp] + Malonyl-[acyl-carrier protein] <=> 3-Oxostearoyl-[acp] + Acyl-carrier protein + CO2 (R07762, EC 2.3.1.179). Catalysed by 3-oxoacyl-[acyl-carrier-protein] synthase II: fabF.
- 3-Oxostearoyl-[acp] <=> (3R)-3-Hydroxyoctadecanoyl-[acyl-carrier protein]. 3-Oxostearoyl-[acp] + NADPH + H+ <=> (3R)-3-Hydroxyoctadecanoyl-[acyl-carrier protein] + NADP+ (R07763, EC 1.1.1.100). Catalysed by 3-oxoacyl-[acyl-carrier protein] reductase: EJN90_00085, EJN90_00105, EJN90_01370, EJN90_11835, fabG, EJN90_13660, EJN90_13680.
- (3R)-3-Hydroxyoctadecanoyl-[acyl-carrier protein] <=> (2E)-Octadecenoyl-[acp]. (3R)-3-Hydroxyoctadecanoyl-[acyl-carrier protein] <=> (2E)-Octadecenoyl-[acp] + H2O (R07764, EC 2.3.1.-, 4.2.1.-). Catalysed by 3-hydroxyacyl-[acyl-carrier-protein] dehydratase: fabZ.
- (2E)-Octadecenoyl-[acp] <=> Octadecanoyl-[acyl-carrier protein]. (2E)-Octadecenoyl-[acp] + NADH + H+ <=> Octadecanoyl-[acyl-carrier protein] + NAD+ (R07765, EC 1.3.1.9). Catalysed by enoyl-[acyl-carrier protein] reductase II: fabK.

[Other genes on the map]
- acpP (EJN90_11490): acyl carrier protein [K02078]
- EJN90_12955: acyl carrier protein [K02078]

This pathway is Fatty acid biosynthesis - Jeotgalibaca ciconiae.
KEGG pathway jeh00061
Class: Metabolism > Lipid metabolism

[Modules complete in this genome]
- Fatty acid biosynthesis, initiation (M00082)
- Fatty acid biosynthesis, elongation (M00083)
